L-methionine biosynthesis via de novo pathway in Desulfomicrobium norvegicum

Class: Amino-acid biosynthesis. Proteins placed by automatic annotation (unreviewed entries).

Sub-pathway: L-homoserine from L-aspartate
Step 1 of 3: aspartate kinase (EC 2.7.2.4). Genes: SAMN05421830_10162 (A0A8G2BZA6)
  L-aspartate + ATP = 4-phospho-L-aspartate + ADP [RHEA:23776]
Step 2 of 3: aspartate-semialdehyde dehydrogenase (EC 1.2.1.11). Genes: asd (SAMN05421830_104112, A0A8G2F463)
  L-aspartate 4-semialdehyde + phosphate + NADP(+) = 4-phospho-L-aspartate + NADPH + H(+) [RHEA:24284]
Step 3 of 3: homoserine dehydrogenase (EC 1.1.1.3). Genes: SAMN05421830_11090 (A0A8G2F893)
  L-homoserine + NADP(+) = L-aspartate 4-semialdehyde + NADPH + H(+) [RHEA:15761]

Sub-pathway: L-methionine from L-homocysteine (MetH route)
Step 1 of 1: methionine synthase (EC 2.1.1.13). Genes: SAMN05421830_10413 (A0A8G2C231)
  (6S)-5-methyl-5,6,7,8-tetrahydrofolate + L-homocysteine = (6S)-5,6,7,8-tetrahydrofolate + L-methionine [RHEA:11172]

Sub-pathway: O-acetyl-L-homoserine from L-homoserine
Step 1 of 1: homoserine O-acetyltransferase (EC 2.3.1.31). Genes: metXA (SAMN05421830_101321, A0A8G2F6K5)
  L-homoserine + acetyl-CoA = O-acetyl-L-homoserine + CoA [RHEA:13701]
